RNA biosynthesis > RNA polymerase III-dependent transcription > TFIIIc transcription factor complex > component TFC4/Tau131
Prasinoderma coloniale, MapMan bin assignment (PLAZA 5.0)

Identifier: 15.4.4.4
Parent bin: RNA biosynthesis > RNA polymerase III-dependent transcription > TFIIIc transcription factor complex

Genes assigned to this bin (1):
- PRCOL_00004204
